Protein lipoylation via endogenous pathway in Spirosoma endophyticum

Class: Protein modification. Proteins placed by automatic annotation (unreviewed entries).

Sub-pathway: protein N(6)-(lipoyl)lysine from octanoyl-[acyl-carrier-protein]
Step 1 of 2: lipoyl(octanoyl) transferase (EC 2.3.1.181). Genes: lipB (SAMN05216167_105115, A0A1I1SHX5)
  octanoyl-[ACP] + L-lysyl-[protein] = N(6)-octanoyl-L-lysyl-[protein] + holo-[ACP] + H(+) [RHEA:17665]
Step 2 of 2: lipoyl synthase (EC 2.8.1.8). Genes: lipA (SAMN05216167_106279, A0A1I1UI22)
  [[Fe-S] cluster scaffold protein carrying a second [4Fe-4S](2+) cluster] + N(6)-octanoyl-L-lysyl-[protein] + 2 oxidized [2Fe-2S]-[ferredoxin] + 2 S-adenosyl-L-methionine + 4 H(+) = [[Fe-S] cluster scaffold protein] + N(6)-[(R)-dihydrolipoyl]-L-lysyl-[protein] + 4 Fe(3+) + 2 hydrogen sulfide + 2 5'-deoxyadenosine + 2 L-methionine + 2 reduced [2Fe-2S]-[ferredoxin] [RHEA:16585]
